A KEGG organism pathway
Organism: Pteropus vampyrus (large flying fox) (Eukaryotes > Animals > Mammals > Chiroptera)
The steps and any description are KEGG's general ones. This genome's genes are matched to them by orthology.

Interactions and regulation (reference wiring, genes placed by orthology)
- Key: -> activation, -| inhibition, => induced expression, =| repressed expression, --- binding, -+- dissociation, ..> indirect effect, -/- lost interaction, ... state change.
- Angiotensin (1-7) -> MAS1
- REN -> ATP6AP2
- Angiotensin II -> AGTR2; AGTR1
- Angiotensin A -> AGTR2; AGTR1
- Angiotensin IV -> LNPEP
- Angiotensin III -> AGTR2; AGTR1

Genes
- LNPEP (105304796): leucyl-cystinyl aminopeptidase [K01257; EC 3.4.11.3]
- 105297764: angiotensin-converting enzyme-like protein Ace3 [K01283; EC 3.4.15.1]
- 105297765: angiotensin-converting enzyme isoform X1 [K01283; EC 3.4.15.1]
- PRCP (105300767): lysosomal Pro-X carboxypeptidase [K01285; EC 3.4.16.2]
- 105309409: cathepsin G-like [K01319; EC 3.4.21.20]
- 105309413: cathepsin G-like [K01319; EC 3.4.21.20]
- PREP (105292518): prolyl endopeptidase [K01322; EC 3.4.21.26]
- KLK1 (105307422): kallikrein-1 [K01325; EC 3.4.21.35]
- CMA1 (105309412): LOW QUALITY PROTEIN: chymase [K01329; EC 3.4.21.39]
- REN (105300684): renin [K01380; EC 3.4.23.15]
- MME (105305828): neprilysin [K01389; EC 3.4.24.11]
- THOP1 (105300464): thimet oligopeptidase [K01392; EC 3.4.24.15]
- NLN (105299377): neurolysin, mitochondrial isoform X1 [K01393; EC 3.4.24.16]
- AGTR1 (105294948): type-1 angiotensin II receptor [K04166]
- AGTR2 (105310389): type-2 angiotensin II receptor [K04167]
- MAS1 (105305671): proto-oncogene Mas [K04303]
- CPA3 (105294989): LOW QUALITY PROTEIN: mast cell carboxypeptidase A [K08780; EC 3.4.17.1]
- ACE2 (105294000): angiotensin-converting enzyme 2 [K09708; EC 3.4.17.23]
- AGT (105306022): angiotensinogen [K09821]
- ANPEP (105305185): aminopeptidase N [K11140; EC 3.4.11.2]
- ENPEP (105292989): glutamyl aminopeptidase [K11141; EC 3.4.11.7]
- CTSA (105298196): lysosomal protective protein isoform X1 [K13289; EC 3.4.16.5]
- ATP6AP2 (105305899): renin receptor [K19514]

Name of this pathway: Renin-angiotensin system - Pteropus vampyrus (large flying fox)
KEGG pathway pvp04614
Class: Organismal Systems > Endocrine system
